L-lysine biosynthesis VI

Organism: Solanum tuberosum
Source: PotatoCyc table of 20230103 (computationally predicted pathway/genome database)

Identifier: PWY-5097
Pathway class: L-lysine Biosynthesis
Part of: superpathway of L-lysine, L-threonine and L-methionine biosynthesis II
Evidence in the reference record: computational

Summary (from the reference record of this pathway):
Lysine biosynthesis in plants was thought to be identical to the prokaryotic DAP (diaminopimelate) pathway that uses N-succinylated intermediates [PMID 15652176] (See L-lysine biosynthesis I in MetaCyc). However the Arabidopsis genome does not contain a tetrahydrodipicolinate succinylase homolog catalyzing reaction EC 2.3.1.117. Further more, the Arabidopsis homologs of N-succinyldiaminopimelate-aminotransferase and N-succinyl-L-diaminopimelate desuccinylase, catalyzing the consequent steps 2.6.1.17 and 3.5.1.18, respectively, are not likely to function in lysine biosynthesis[PMID 15652176]. It suggested that plants may synthesize lysine via an enzyme that by pass the three reactions by directly converting tetrahydrodipicolinate to L,L-diaminopimelate. An recent article by Hudson and colleagues [PMID 16361515] indeed demonstrated that Arabidopsis has an functional L,L-diaminopimelate aminotransferase that fulfills the catalytic activity. In addition, this enzymatic activity was detected in several other plant species including soybean, spinach, and moss (P. patens) [PMID 16361515]. The Arabidopsis enzyme catalyzes a reversible reaction. Although the forward reaction towards lysine biosynthesis is unfavorable, the enzyme was shown to be involved in lysine biosynthesis under physiological conditions by functional complementation of the E.coli lysine biosynthesis double mutant of dapD and dapE. The first committed enzyme of lysine biosynthesis, dihydrodipicolinate synthase, is feedback regulated by lysine[PMID 8000011]. Its catalyzed reaction is the rate-limiting step for lysine biosynthesis. L,L-diaminopimelate aminotransferase may impose another regulation point of lysine biosynthesis. Using maize cultured embryo cells, it was shown that the overall rate of lysine synthesis is in the same range of the forward reaction catalyzed by L,L-diaminopimelate aminotransferase [PMID 16361515]. Lysine biosynthesis occurs within chloroplasts. No evidence exists for extra plastidic location of the pathway [PMID 15652176]. General Background Several pathways have been recognized in bacteria, most algae, fungi and higher plants for the biosynthesis of lysine. They are divided into two groups - the diaminopimelate (DAP) pathways, and the L-2-aminoadipate (AAA) pathways. In the pathways that belong to the DAP group, lysine is produced from aspartate (along with methionine, threonine and isoleucine). All of these pathways share the upper segments, which include the four steps required for conversion of L-aspartate to (S)-2,3,4,5-tetrahydrodipicolinate. They also share the last step, which is the conversion of the intermediate meso-diaminopimelate (D,L-DAP, or meso-DAP) to lysine. However, these pathways differ in the routes leading from (S)-2,3,4,5-tetrahydrodipicolinate to meso-diaminopimelate. The four variations include: (I) the succinylase variant (see L-lysine biosynthesis I), which involves succinylated intermediates. In this route (S)-2,3,4,5-tetrahydrodipicolinate is coverted to meso-diaminopimelate in four enzymatic steps. (II) the acetylase variant (see L-lysine biosynthesis II), which involves acetylated intermediates. This route also involves four enzymatic steps for the conversion of (S)-2,3,4,5-tetrahydrodipicolinate to meso-diaminopimelate. (III) the dehydrogenase variant (see L-lysine biosynthesis III), in which (S)-2,3,4,5-tetrahydrodipicolinate is converted to meso-diaminopimelate in a single enzymatic step. (IV) the diaminopimelate-aminotransferase variant (see L-lysine biosynthesis VI), in which (S)-2,3,4,5-tetrahydrodipicolinate is converted to meso-diaminopimelate in two steps. (VI) the L,L-diaminopimelate aminotransferase variant (this pathway), in which (S)-2,3,4,5-tetrahydrodipicolinate is converted to L,L-diaminopimelate in a single step. In addition to lysine, the pathways in this group also produce meso-DAP, which is an important metabolite on its own (for example, as a constituent of bacterial cell wall peptidoglycan). The two other pathways belong to the L-2-aminoadipate group. They are found in organisms that have no requirement for meso-DAP, as it is not a component of their cell walls. These pathways also share the first segments, leading to the synthesis of the intermediate α-aminoadipate. However, in yeast and fungi, as well as Euglena, the pathway continues with the key enzyme α-aminoadipate reductase, leading to the intermediate saccharopine (see L-lysine biosynthesis IV), while in prokaryotes the pathway continues in a path similar to bacterial arginine biosynthesis (see L-lysine biosynthesis V). Most of the bacteria which have been investigated in detail appear to utilize only one of these pathways [PMID 1906065]. A few exceptions include Paenibacillus macerans, in which variants (II) and (III) seem to coexist, and Corynebacterium glutamicum, in which variant (I) and (III) coexist [PMID 1906065]. Lysine is one of the 10 essential amino acids that mammals are unable to synthesize, and must therefore acquire in their diets.

Steps:
1. L-aspartate + ATP => L-aspartyl-4-phosphate + ADP (EC 2.7.2.4; ASPARTATEKIN-RXN)
   enzyme: aspartate kinase, encoded by Soltu.DM.01G000350, Soltu.DM.06G021200, Soltu.DM.11G015780
2. L-aspartyl-4-phosphate + NADPH + H+ <=> L-aspartate 4-semialdehyde + phosphate + NADP+ (EC 1.2.1.11; ASPARTATE-SEMIALDEHYDE-DEHYDROGENASE-RXN)
   enzyme: aspartate-semialdehyde dehydrogenase, encoded by Soltu.DM.01G000360
3. pyruvate + L-aspartate 4-semialdehyde => (2S,4S)-4-hydroxy-2,3,4,5-tetrahydrodipicolinate + H2O + H+ (EC 4.3.3.7; DIHYDRODIPICSYN-RXN)
   enzyme: 4-hydroxy-tetrahydrodipicolinate synthase, encoded by Soltu.DM.03G006040, Soltu.DM.10G025270
4. (2S,4S)-4-hydroxy-2,3,4,5-tetrahydrodipicolinate + NAD(P)H + H+ => (S)-2,3,4,5-tetrahydrodipicolinate + NAD(P)+ + H2O (EC 1.17.1.8; RXN-14014)
   enzyme: 4-hydroxy-tetrahydrodipicolinate reductase, encoded by Soltu.DM.01G037820, Soltu.DM.03G016840
5. (S)-2,3,4,5-tetrahydrodipicolinate + L-glutamate + H2O + H+ <=> L,L-diaminopimelate + 2-oxoglutarate (EC 2.6.1.83; RXN-7737)
   enzyme: L,L-diaminopimelate aminotransferase, encoded by Soltu.DM.06G028630, Soltu.DM.11G016990
6. L,L-diaminopimelate => meso-diaminopimelate (EC 5.1.1.7; DIAMINOPIMEPIM-RXN)
   enzyme: diaminopimelate epimerase, encoded by Soltu.DM.09G007440, Soltu.DM.09G007470
7. meso-diaminopimelate + H+ => L-lysine + CO2 (EC 4.1.1.20; DIAMINOPIMDECARB-RXN)
   enzyme: diaminopimelate decarboxylase, encoded by Soltu.DM.01G049670

Genes (13): Soltu.DM.01G000350, Soltu.DM.06G021200, Soltu.DM.11G015780, Soltu.DM.01G000360, Soltu.DM.03G006040, Soltu.DM.10G025270, Soltu.DM.01G037820, Soltu.DM.03G016840, Soltu.DM.06G028630, Soltu.DM.11G016990, Soltu.DM.09G007440, Soltu.DM.09G007470, Soltu.DM.01G049670
